Pathway: Biosynthesis of various plant secondary metabolites - Sinorhizobium mexicanum
KEGG pathway emx00999
Organism: Sinorhizobium mexicanum (Prokaryotes > Bacteria > Alphaproteobacteria > Sinorhizobium)
Derived from the reference map by orthology, which does not show that the pathway is active here.
Class: Metabolism > Biosynthesis of other secondary metabolites

[Reactions]
- L-Methionine => S-Adenosyl-L-methionine. Orthophosphate + Diphosphate + S-Adenosyl-L-methionine <=> ATP + L-Methionine + H2O (R00177, EC 2.5.1.6). Catalysed by S-adenosylmethionine synthetase: FKV68_02480.
- cis-beta-D-Glucosyl-2-hydroxycinnamate => cis-2-Hydroxycinnamate. cis-beta-D-Glucosyl-2-hydroxycinnamate + H2O <=> cis-2-Hydroxycinnamate + D-Glucose (R04998, EC 3.2.1.21). Catalysed by beta-glucosidase: FKV68_18260.
- 3-Dehydroshikimate => 3,5-Dehydroshikimate. 3-Dehydroshikimate + NADP+ <=> 3,5-Dehydroshikimate + NADPH + H+ (R12885, EC 1.1.1.25). Catalysed by shikimate dehydrogenase: FKV68_00015.
